# Oxidative phosphorylation - Candidatus Desulfofervidus auxilii
KEGG pathway daw00190
Organism: Candidatus Desulfofervidus auxilii (Prokaryotes > Bacteria > Thermodesulfobacteriota > Desulfofervidus)
Genes are placed on KEGG's reference pathway by orthology. The organism may not use every step.
Only part of this genome's gene assignments is listed here.
Class: Metabolism > Energy metabolism

Reactions:
  Succinate + Quinone => Fumarate + Hydroquinone. Quinone + Succinate <=> Hydroquinone + Fumarate (R02164, EC 1.3.5.1). Catalysed by succinate dehydrogenase flavoprotein subunit: HS1_001734; succinate dehydrogenase iron-sulfur subunit: HS1_001733; succinate dehydrogenase cytochrome b subunit: HS1_001735.

Other genes on the map:
  HS1_001903: F0F1 ATP synthase, F0 complex, subunit B [K02109]
  HS1_001898: F0F1 ATP synthase, F1 complex, subunit delta/epsilon [K02114]

Modules complete in this genome:
  F-type ATPase, prokaryotes and chloroplasts (M00157)
